ITGB6: predicted functional interactions
Reactome functional interaction network. Organism: Homo sapiens.

ITGB6 has a predicted functional interaction (classifier score) with ITGB3 (0.90), ITGB4 (0.92), ITGB7 (0.92), ITGB8 (0.91).